Menaquinone biosynthesis in Mycobacteroides abscessus ATCC 19977

Class: Quinol/quinone metabolism. Proteins placed by automatic annotation (unreviewed entries).

Sub-pathway: menaquinol from 1,4-dihydroxy-2-naphthoate
Step 1 of 2: 1,4-dihydroxy-2-naphthoate polyprenyltransferase (EC 2.5.1.74). Genes: menA (MAB_3958, B1MHF1)
  an all-trans-polyprenyl diphosphate + 1,4-dihydroxy-2-naphthoate + H(+) = a 2-demethylmenaquinol + CO2 + diphosphate [RHEA:26478]

Not placed at a step:
Member: o-succinylbenzoate synthase (EC 4.2.1.113). Genes: menC (MAB_3935c, B1MHC8)
  (1R,6R)-6-hydroxy-2-succinyl-cyclohexa-2,4-diene-1-carboxylate = 2-succinylbenzoate + H2O [RHEA:10196]
Member: 1,4-dihydroxy-2-naphthoyl-CoA synthase (EC 4.1.3.36). Genes: menB (MAB_3945, B1MHD8)
  2-succinylbenzoyl-CoA + H(+) = 1,4-dihydroxy-2-naphthoyl-CoA + H2O [RHEA:26562]
